L-proline biosynthesis in Laticauda laticaudata

Class: Amino-acid biosynthesis. Proteins placed by automatic annotation (unreviewed entries).

Sub-pathway: L-glutamate 5-semialdehyde from L-glutamate
Step 2 of 2: glutamate-5-semialdehyde dehydrogenase (EC 1.2.1.41); glutamate 5-kinase (EC 2.7.2.11). Genes: ALDH18A1 (A0A8C5WZJ0)
  L-glutamate 5-semialdehyde + phosphate + NADP(+) = L-glutamyl 5-phosphate + NADPH + H(+) [RHEA:19541]
  L-glutamate + ATP = L-glutamyl 5-phosphate + ADP [RHEA:14877]

Sub-pathway: L-glutamate 5-semialdehyde from L-ornithine
Step 1 of 1: ornithine aminotransferase (EC 2.6.1.13). Genes: OAT (A0A8C5RSY7)
  a 2-oxocarboxylate + L-ornithine = L-glutamate 5-semialdehyde + an L-alpha-amino acid [RHEA:13877]
  L-ornithine + 2-oxoglutarate = L-glutamate 5-semialdehyde + L-glutamate [RHEA:25160]

Sub-pathway: L-proline from L-glutamate 5-semialdehyde
Step 1 of 1: pyrroline-5-carboxylate reductase (EC 1.5.1.2). Genes: PYCR3 (A0A8C5RH30)
  L-proline + NAD(+) = (S)-1-pyrroline-5-carboxylate + NADH + 2 H(+) [RHEA:14105]
  L-proline + NADP(+) = (S)-1-pyrroline-5-carboxylate + NADPH + 2 H(+) [RHEA:14109]
Step 1 of 1: pyrroline-5-carboxylate reductase (EC 1.5.1.2). Genes: PYCR3 (A0A8C5REF4), ENSLLTG00000010761.1 (A0A8C5SB78)
  L-proline + NADP(+) = (S)-1-pyrroline-5-carboxylate + NADPH + 2 H(+) [RHEA:14109]
  L-proline + NAD(+) = (S)-1-pyrroline-5-carboxylate + NADH + 2 H(+) [RHEA:14105]
